L-proline degradation into L-glutamate in Lichenicola cladoniae

Class: Amino-acid degradation. Proteins placed by automatic annotation (unreviewed entries).

Sub-pathway: L-glutamate from L-proline
Step 2 of 2: L-glutamate gamma-semialdehyde dehydrogenase (EC 1.2.1.88); proline dehydrogenase (EC 1.5.5.2). Genes: putA (HN018_12865, A0A6M8HQT6)
  L-glutamate 5-semialdehyde + NAD(+) + H2O = L-glutamate + NADH + 2 H(+) [RHEA:30235]
  L-proline + a quinone = (S)-1-pyrroline-5-carboxylate + a quinol + H(+) [RHEA:23784]
